Pyruvate metabolism in Streptomyces jeddahensis G25 2015
Subsystem of EMBL GEMs Streptomyces jeddahensis G25 2015, a genome-scale metabolic model of Streptomyces jeddahensis G25 2015. It holds 14 reactions and 22 genes.
The model file names no subsystems; reactions are grouped by the subsystem or pathway that their identifiers have in BiGG, VMH, KEGG or MetaCyc, so a group may be only a fragment of its pathway.

- Acetate + ATP <=> Acetyl phosphate + ADP in the cytosol. Acetate kinase (EC 2.7.2.15), encoded by WP_067278019.1.
- Acetyl-CoA + Phosphate <=> Acetyl phosphate + CoA in the cytosol. Phosphotransacetylase (EC 2.3.1.8), encoded by WP_067278022.1.
- Acetate + ATP + CoA => Acetyl-CoA + AMP + Diphosphate in the cytosol. Acetyl-CoA synthetase (EC 6.2.1.1), encoded by WP_067282553.1 or WP_067282831.1 or WP_067283784.1.
- Acetaldehyde + CoA + NAD+ <=> Acetyl-CoA + H+ + NADH in the cytosol. Acetaldehyde dehydrogenase (acetylating) (EC 1.2.1.10), encoded by WP_078067416.1.
- Acetol + H+ + NADPH => (S)-Propane-1,2-diol + NADP+ in the cytosol. Aldose reductase (acetol), encoded by WP_067278776.1.
- Reduced glutathione + D-Lactaldehyde + NAD+ <=> H+ + (R)-S-Lactoylglutathione + NADH in the cytosol. D-Lactaldehyde NAD+ oxidoreductase (glutathione-formylating), encoded by WP_067272356.1 or WP_067280614.1 or WP_067280963.1.
- D-Lactate + NAD+ <=> H+ + NADH + Pyruvate in the cytosol. D-lactate dehydrogenase (EC 1.1.1.28), encoded by WP_067272611.1.
- CoA + Pyruvate => Acetyl-CoA + Formate in the cytosol. Pyruvate formate lyase (EC 2.3.1.54), encoded by WP_067275958.1 or (WP_067275958.1 and WP_078067111.1).
- CoA + H+ + Pyruvate + Flavodoxin (oxidized) - obsolete => Acetyl-CoA + CO2 + Flavodoxin (reduced) - obsolete in the cytosol. Pyruvate flavodoxin oxidoreductase (EC 1.2.7.-, 1.2.7.1), encoded by WP_067283194.1 and WP_078067339.1.
- H+ + H2O + 1.5 O2 + Phosphate + Pyruvate => Acetyl phosphate + CO2 + 2 Hydrogen peroxide in the cytosol. Pyruvate Oxidase (2), encoded by WP_067281209.1.
- H+ + Pyruvate => Acetaldehyde + CO2 in the cytosol. Pyruvate decarboxylase (EC 4.1.1.1), encoded by WP_067272356.1.
- Acetaldehyde + H+ + NADH => Ethanol + NAD+ in the cytosol. Alcohol dehydrogenase  reverse rxn  acetaldehyde   ethanol (EC 1.1.1.71), encoded by WP_067274990.1 or WP_067278844.1 or WP_067280797.1.
- Ethanol + NAD+ <=> Acetaldehyde + H+ + NADH in the cytosol. Alcohol dehydrogenase (ethanol) (EC 1.1.1.71), encoded by WP_067272356.1 or WP_067274990.1 or WP_067277236.1 or WP_067278776.1 or WP_067278844.1 or WP_067279533.1 or WP_067280797.1 or WP_067280963.1.
- H+ + Oxaloacetate => CO2 + Pyruvate in the cytosol. Oxaloacetate decarboxylase (EC 4.1.1.3), encoded by WP_067283035.1.

Genes: WP_078067416.1, WP_067278019.1, WP_067282553.1, WP_067282831.1, WP_067283784.1, WP_067274990.1, WP_067278844.1, WP_067280797.1, WP_067272356.1, WP_067277236.1, WP_067278776.1, WP_067279533.1, WP_067280963.1, WP_067280614.1, WP_067272611.1, WP_067283035.1, WP_067275958.1, WP_078067111.1, WP_067283194.1, WP_078067339.1, WP_067281209.1, WP_067278022.1